Organism: Thorsellia anophelis DSM 18579. Proteins placed by automatic annotation (unreviewed entries).

Sub-pathway: S-methyl-5-thio-alpha-D-ribose 1-phosphate from S-methyl-5'-thioadenosine (hydrolase route)
Step 1 of 2: adenosylhomocysteine nucleosidase (EC 3.2.2.9); methylthioadenosine nucleosidase (EC 3.2.2.16). Genes: mtnN (SAMN02583745_00404, A0A1H9YXL1)
  S-methyl-5'-thioadenosine + H2O = 5-(methylsulfanyl)-D-ribose + adenine [RHEA:13617]
  S-adenosyl-L-homocysteine + H2O = S-(5-deoxy-D-ribos-5-yl)-L-homocysteine + adenine [RHEA:17805]
  5'-deoxyadenosine + H2O = 5-deoxy-D-ribose + adenine [RHEA:29859]

Pathway: L-methionine biosynthesis via salvage pathway (amino-acid biosynthesis) in Thorsellia anophelis DSM 18579.
